UDP-N-acetyl-alpha-D-glucosamine biosynthesis in Agromyces binzhouensis

Class: Nucleotide-sugar biosynthesis. Proteins placed by automatic annotation (unreviewed entries).

Sub-pathway: UDP-N-acetyl-alpha-D-glucosamine from N-acetyl-alpha-D-glucosamine 1-phosphate
Step 1 of 1: UDP-N-acetylglucosamine diphosphorylase (EC 2.7.7.23); glucosamine-1-phosphate N-acetyltransferase (EC 2.3.1.157). Genes: glmU (ESO86_08000, A0A4V1QSE8)
  N-acetyl-alpha-D-glucosamine 1-phosphate + UTP + H(+) = UDP-N-acetyl-alpha-D-glucosamine + diphosphate [RHEA:13509]
  alpha-D-glucosamine 1-phosphate + acetyl-CoA = N-acetyl-alpha-D-glucosamine 1-phosphate + CoA + H(+) [RHEA:13725]
